A KEGG organism pathway
Organism: Bacillus stercoris (Prokaryotes > Bacteria > Bacilli > Bacillus)
Derived from the reference map by orthology, which does not show that the pathway is active here.

[Genes]
* ligV (QI003_07240): Ku protein [K10979]
* ligD (QI003_07235): DNA ligase D [K01971; EC 6.5.1.1]

This pathway is Non-homologous end-joining - Bacillus stercoris.
KEGG pathway bstr03450
Class: Genetic Information Processing > Replication and repair
